Methylglyoxal degradation in Corallococcus carmarthensis

Class: Secondary metabolite metabolism. Proteins placed by automatic annotation (unreviewed entries).

Sub-pathway: (R)-lactate from methylglyoxal
Step 1 of 2: lactoylglutathione lyase (EC 4.4.1.5). Genes: gloA (D7X32_23640, A0A3A8JZL1)
  (R)-S-lactoylglutathione = methylglyoxal + glutathione [RHEA:19069]
